Carbohydrate-active enzymes of one genome, by CAZy family (locus or protein name [GenBank protein]).
Glycoside Hydrolases (GH) in 528 proteins; GlycosylTransferases (GT) in 725 proteins; Polysaccharide Lyases (PL) in 41 proteins; Carbohydrate Esterases (CE) in 78 proteins; Auxiliary Activitys (AA) in 99 proteins; Carbohydrate-Binding Modules (CBM) in 173 proteins

GT116 (10): DITRI_Ditri01bG0033100 [XVE48821.1]; DITRI_Ditri02bG0189100 [XVE53251.1]; DITRI_Ditri02bG0032600 [XVE51344.1]; DITRI_Ditri08aG0140700 [XVE67195.1]; DITRI_Ditri14bG0115200 [XVE80136.1]; DITRI_Ditri05aG0155900 [XVE60797.1]; DITRI_Ditri19aG0037700 [XVE88054.1]; DITRI_Ditri02bG0055500 [XVE51610.1]; DITRI_Ditri16bG0090500 [XVE83468.1]; DITRI_Ditri19aG0065000 [XVE88377.1]
GTnc (7): DITRI_Ditri09bG0015200 [XVE67776.1]; DITRI_Ditri17bG0054500 [XVE84970.1]; DITRI_Ditri11bG0145600 [XVE73779.1]; DITRI_Ditri12bG0097400 [XVE75483.1]; DITRI_Ditri13aG0144400 [XVE78430.1]; DITRI_Ditri12bG0072500 [XVE75153.1]; DITRI_Ditri10aG0003600 [XVE69601.1]
PL1 (32): DITRI_Ditri17bG0040100 [XVE84783.1]; DITRI_Ditri12bG0094500 [XVE75447.1]; DITRI_Ditri15bG0063200 [XVE81435.1]; DITRI_Ditri03aG0114800 (fragment) [XVE54841.1]; DITRI_Ditri04bG0055800 [XVE56994.1]; DITRI_Ditri03aG0091600 [XVE54564.1]; DITRI_Ditri11bG0067900 [XVE72803.1]; DITRI_Ditri13aG0113400 [XVE78054.1]; DITRI_Ditri09bG0039000 [XVE68064.1]; DITRI_Ditri04bG0029400 [XVE56672.1]; DITRI_Ditri09bG0117700 [XVE69039.1]; DITRI_Ditri16bG0119800 [XVE83838.1]; DITRI_Ditri12bG0146900 [XVE76111.1]; DITRI_Ditri06bG0056400 (fragment) [XVE61635.1]; DITRI_Ditri09bG0017000 [XVE67794.1]; DITRI_Ditri09bG0017100 [XVE67795.1]; DITRI_Ditri04bG0168700 (fragment) [XVE58425.1]; DITRI_Ditri17bG0073600 [XVE85210.1]; DITRI_Ditri12bG0161200 [XVE76304.1]; DITRI_Ditri12bG0055000 [XVE74894.1]; DITRI_Ditri04bG0168800 (fragment) [XVE58426.1]; DITRI_Ditri02bG0009500 [XVE51075.1]; DITRI_Ditri04bG0169100 [XVE58432.1]; DITRI_Ditri12bG0161100 [XVE76303.1]; DITRI_Ditri17bG0131000 [XVE85924.1]; DITRI_Ditri12bG0055100 (fragment) [XVE74895.1]; DITRI_Ditri12bG0054900 [XVE74893.1]; DITRI_Ditri02bG0192200 [XVE53283.1]; DITRI_Ditri14bG0148200 [XVE80539.1]; DITRI_Ditri16bG0140300 [XVE84078.1]; DITRI_Ditri07aG0091800 [XVE64317.1]; DITRI_Ditri09bG0097300 [XVE68777.1]
PL4 (8): DITRI_Ditri16bG0054600 [XVE83036.1]; DITRI_Ditri05aG0143700 [XVE60636.1]; DITRI_Ditri05aG0143500 [XVE60634.1]; DITRI_Ditri03aG0174600 [XVE55639.1]; DITRI_Ditri18aG0072000 [XVE86892.1]; DITRI_Ditri05aG0143800 [XVE60637.1]; DITRI_Ditri03aG0174700 [XVE55640.1]; DITRI_Ditri16bG0054700 [XVE83037.1]
PL4+PL4 (1): DITRI_Ditri05aG0143600 [XVE60635.1]
CE8 (65): DITRI_Ditri20bG0005300 [XVE89552.1]; DITRI_Ditri06bG0120400 [XVE62470.1]; DITRI_Ditri05aG0076000 [XVE59801.1]; DITRI_Ditri07aG0058600 (fragment) [XVE63905.1]; DITRI_Ditri10aG0077800 [XVE70505.1]; DITRI_Ditri20bG0010200 [XVE89616.1]; DITRI_Ditri13aG0075000 [XVE77581.1]; DITRI_Ditri13aG0060500 [XVE77412.1]; DITRI_Ditri15bG0125900 [XVE82176.1]; DITRI_Ditri14bG0028300 (fragment) [XVE79070.1]; DITRI_Ditri20bG0010000 [XVE89614.1]; DITRI_Ditri12bG0035600 [XVE74667.1]; DITRI_Ditri03aG0059700 [XVE54177.1]; DITRI_Ditri13aG0069200 [XVE77515.1]; DITRI_Ditri19aG0078100 [XVE88551.1]; DITRI_Ditri11bG0120700 [XVE73474.1]; DITRI_Ditri10aG0097000 [XVE70761.1]; DITRI_Ditri03aG0031100 [XVE53798.1]; DITRI_Ditri11bG0119700 [XVE73465.1]; DITRI_Ditri20bG0005200 [XVE89551.1]; DITRI_Ditri03aG0207200 [XVE56066.1]; DITRI_Ditri16bG0080000 [XVE83327.1]; DITRI_Ditri14bG0146500 [XVE80517.1]; DITRI_Ditri11bG0125400 [XVE73528.1]; DITRI_Ditri10aG0098800 [XVE70788.1]; DITRI_Ditri12bG0144400 [XVE76082.1]; DITRI_Ditri11bG0036300 [XVE72398.1]; DITRI_Ditri18aG0042900 [XVE86559.1]; DITRI_Ditri11bG0111200 [XVE73354.1]; DITRI_Ditri17bG0038600 [XVE84760.1]; DITRI_Ditri17bG0091400 [XVE85442.1]; DITRI_Ditri04bG0164900 [XVE58377.1]; DITRI_Ditri10aG0098900 [XVE70789.1]; DITRI_Ditri11bG0166300 [XVE74030.1]; DITRI_Ditri04bG0107100 [XVE57656.1]; DITRI_Ditri15bG0058400 [XVE81374.1]; DITRI_Ditri20bG0005100 [XVE89550.1]; DITRI_Ditri19aG0078200 [XVE88552.1]; DITRI_Ditri06bG0054500 (fragment) [XVE61615.1]; DITRI_Ditri07aG0051100 [XVE63821.1]; DITRI_Ditri02bG0116800 [XVE52368.1]; DITRI_Ditri17bG0079800 [XVE85288.1]; DITRI_Ditri04bG0012000 [XVE56463.1]; DITRI_Ditri04bG0003600 [XVE56365.1]; DITRI_Ditri18aG0113600 [XVE87390.1]; DITRI_Ditri13aG0021800 [XVE76949.1]; DITRI_Ditri18aG0013500 (fragment) [XVE86159.1]; DITRI_Ditri11bG0111100 [XVE73353.1]; DITRI_Ditri07aG0097400 [XVE64392.1]; DITRI_Ditri04bG0003500 [XVE56364.1]; DITRI_Ditri06bG0171600 [XVE63086.1]; DITRI_Ditri08aG0012000 [XVE65586.1]; DITRI_Ditri09bG0048300 [XVE68183.1]; DITRI_Ditri02bG0110400 [XVE52286.1]; DITRI_Ditri08aG0005200 [XVE65505.1]; DITRI_Ditri06bG0171800 [XVE63088.1]; DITRI_Ditri08aG0001500 [XVE65460.1]; DITRI_Ditri08aG0123300 [XVE66978.1]; DITRI_Ditri10aG0099000 [XVE70790.1]; DITRI_Ditri03aG0031000 [XVE53797.1]; DITRI_Ditri12bG0003600 (fragment) [XVE74271.1]; DITRI_Ditri02bG0068400 [XVE51777.1]; DITRI_Ditri10aG0098600 [XVE70786.1]; DITRI_Ditri19aG0019700 (fragment) [XVE87834.1]; DITRI_Ditri10aG0098700 [XVE70787.1]
CE11 (2): DITRI_Ditri12bG0033300 (fragment) [XVE74639.1]; DITRI_Ditri17bG0094600 [XVE85488.1]
CE13 (9): DITRI_Ditri11bG0128700 [XVE73561.1]; DITRI_Ditri20bG0000800 [XVE89486.1]; DITRI_Ditri04bG0176500 [XVE58529.1]; DITRI_Ditri06bG0074200 [XVE61875.1]; DITRI_Ditri04bG0076500 [XVE57249.1]; DITRI_Ditri13aG0058000 [XVE77382.1]; DITRI_Ditri04bG0076700 [XVE57251.1]; DITRI_Ditri12bG0166300 [XVE76363.1]; DITRI_Ditri11bG0128500 [XVE73560.1]
CEnc (1): DITRI_Ditri16bG0002400 [XVE82411.1]
AA1 (45): DITRI_Ditri14bG0060300 [XVE79456.1]; DITRI_Ditri14bG0079900 [XVE79722.1]; DITRI_Ditri08aG0123500 (fragment) [XVE66980.1]; DITRI_Ditri02bG0122000 [XVE52434.1]; DITRI_Ditri01bG0050000 (fragment) [XVE49039.1]; DITRI_Ditri12bG0176800 [XVE76483.1]; DITRI_Ditri05aG0041600 [XVE59376.1]; DITRI_Ditri05aG0159900 [XVE60850.1]; DITRI_Ditri06bG0082600 [XVE61989.1]; DITRI_Ditri05aG0024200 (fragment) [XVE59171.1]; DITRI_Ditri18aG0107900 [XVE87318.1]; DITRI_Ditri05aG0159100 [XVE60841.1]; DITRI_Ditri05aG0159400 [XVE60844.1]; DITRI_Ditri12bG0179700 [XVE76514.1]; DITRI_Ditri12bG0152300 [XVE76181.1]; DITRI_Ditri03aG0131600 [XVE55071.1]; DITRI_Ditri18aG0057500 [XVE86735.1]; DITRI_Ditri02bG0100900 [XVE52168.1]; DITRI_Ditri14bG0080000 [XVE79723.1]; DITRI_Ditri05aG0160000 [XVE60851.1]; DITRI_Ditri14bG0077900 [XVE79688.1]; DITRI_Ditri03aG0131800 (fragment) [XVE55073.1]; DITRI_Ditri05aG0159600 [XVE60846.1]; DITRI_Ditri09bG0145600 [XVE69353.1]; DITRI_Ditri05aG0034000 [XVE59288.1]; DITRI_Ditri05aG0161500 [XVE60869.1]; DITRI_Ditri11bG0138400 [XVE73681.1]; DITRI_Ditri16bG0068000 [XVE83196.1]; DITRI_Ditri05aG0159700 [XVE60848.1]; DITRI_Ditri06bG0061200 [XVE61704.1]; DITRI_Ditri14bG0076800 [XVE79671.1]; DITRI_Ditri05aG0159300 [XVE60843.1]; DITRI_Ditri06bG0076400 [XVE61914.1]; DITRI_Ditri12bG0168700 [XVE76389.1]; DITRI_Ditri05aG0020200 (fragment) [XVE59123.1]; DITRI_Ditri14bG0067800 [XVE79553.1]; DITRI_Ditri06bG0085100 [XVE62016.1]; DITRI_Ditri05aG0020100 (fragment) [XVE59122.1]; DITRI_Ditri05aG0020000 [XVE59121.1]; DITRI_Ditri16bG0018700 [XVE82604.1]; DITRI_Ditri05aG0066300 [XVE59692.1]; DITRI_Ditri14bG0090800 [XVE79858.1]; DITRI_Ditri12bG0168400 [XVE76385.1]; DITRI_Ditri08aG0123400 (fragment) [XVE66979.1]; DITRI_Ditri18aG0057300 [XVE86732.1]
AA2 (8): DITRI_Ditri14bG0079100 [XVE79704.1]; DITRI_Ditri10aG0130500 [XVE71183.1]; DITRI_Ditri20bG0056900 [XVE90173.1]; DITRI_Ditri03aG0148500 [XVE55308.1]; DITRI_Ditri09bG0116600 [XVE69026.1]; DITRI_Ditri05aG0118200 [XVE60305.1]; DITRI_Ditri01bG0036000 [XVE48864.1]; DITRI_Ditri06bG0065600 [XVE61758.1]
AA3 (13): DITRI_Ditri02bG0187000 [XVE53224.1]; DITRI_Ditri19aG0090000 [XVE88701.1]; DITRI_Ditri20bG0144000 (fragment) [XVE91317.1]; DITRI_Ditri07aG0078700 (fragment) [XVE64149.1]; DITRI_Ditri20bG0090700 (fragment) [XVE90598.1]; DITRI_Ditri20bG0090800 [XVE90599.1]; DITRI_Ditri20bG0090900 (fragment) [XVE90600.1]; DITRI_Ditri20bG0090600 [XVE90597.1]; DITRI_Ditri07aG0140200 [XVE64913.1]; DITRI_Ditri02bG0079800 [XVE51931.1]; DITRI_Ditri04bG0120000 [XVE57811.1]; DITRI_Ditri20bG0090500 [XVE90596.1]; DITRI_Ditri07aG0078500 [XVE64147.1]
AA5 (11): DITRI_Ditri02bG0193000 [XVE53299.1]; DITRI_Ditri03aG0212900 [XVE56129.1]; DITRI_Ditri07aG0113700 [XVE64599.1]; DITRI_Ditri10aG0074400 [XVE70464.1]; DITRI_Ditri10aG0019000 [XVE69785.1]; DITRI_Ditri03aG0064000 [XVE54234.1]; DITRI_Ditri03aG0093000 [XVE54580.1]; DITRI_Ditri10aG0032300 [XVE69947.1]; DITRI_Ditri06bG0154600 [XVE62870.1]; DITRI_Ditri10aG0032400 [XVE69948.1]; DITRI_Ditri12bG0173800 [XVE76451.1]
AA6 (8): DITRI_Ditri08aG0097700 [XVE66679.1]; DITRI_Ditri19aG0023900 [XVE87878.1]; DITRI_Ditri18aG0102900 [XVE87265.1]; DITRI_Ditri02bG0022000 [XVE51216.1]; DITRI_Ditri14bG0125600 [XVE80259.1]; DITRI_Ditri01bG0163500 [XVE50455.1]; DITRI_Ditri14bG0057800 (fragment) [XVE79428.1]; DITRI_Ditri05aG0043100 [XVE59392.1]
AAnc (14): DITRI_Ditri18aG0096600 [XVE87193.1]; DITRI_Ditri11bG0074800 [XVE72895.1]; DITRI_Ditri10aG0064800 [XVE70341.1]; DITRI_Ditri09bG0095900 (fragment) [XVE68765.1]; DITRI_Ditri01bG0030900 [XVE48788.1]; DITRI_Ditri07aG0058300 [XVE63902.1]; DITRI_Ditri03aG0222500 [XVE56241.1]; DITRI_Ditri10aG0007200 (fragment) [XVE69649.1]; DITRI_Ditri16bG0029900 [XVE82735.1]; DITRI_Ditri02bG0201100 [XVE53398.1]; DITRI_Ditri19aG0013800 [XVE87762.1]; DITRI_Ditri14bG0003200 [XVE78746.1]; DITRI_Ditri15bG0101800 [XVE81884.1]; DITRI_Ditri18aG0096500 [XVE87192.1]
CBM18 (2): DITRI_Ditri20bG0031100 [XVE89884.1]; DITRI_Ditri20bG0032400 [XVE89897.1]
CBM18+GH19 (17): DITRI_Ditri08aG0145800 [XVE67257.1]; DITRI_Ditri15bG0023200 [XVE80953.1]; DITRI_Ditri16bG0002100 [XVE82408.1]; DITRI_Ditri18aG0123900 [XVE87513.1]; DITRI_Ditri01bG0028000 [XVE48758.1]; DITRI_Ditri15bG0024700 [XVE80971.1]; DITRI_Ditri15bG0022800 [XVE80949.1]; DITRI_Ditri15bG0023100 [XVE80952.1]; DITRI_Ditri15bG0024400 [XVE80968.1]; DITRI_Ditri15bG0023400 [XVE80955.1]; DITRI_Ditri15bG0022700 [XVE80948.1]; DITRI_Ditri08aG0146400 [XVE67263.1]; DITRI_Ditri15bG0024500 [XVE80969.1]; DITRI_Ditri15bG0022900 (fragment) [XVE80950.1]; DITRI_Ditri15bG0024800 [XVE80972.1]; DITRI_Ditri08aG0146500 (fragment) [XVE67264.1]; DITRI_Ditri15bG0024300 [XVE80967.1]
CBM20 (2): DITRI_Ditri15bG0043000 [XVE81191.1]; DITRI_Ditri12bG0181100 [XVE76529.1]
CBM20+CBM20 (1): DITRI_Ditri06bG0001300 (fragment) [XVE60942.1]
CBM20+CBM20+GH77 (1): DITRI_Ditri20bG0102400 [XVE90753.1]
CBM22+CBM22+CBM22+GH10 (1): DITRI_Ditri03aG0178600 [XVE55689.1]
CBM22+CBM22+CBMnc+GH10 (1): DITRI_Ditri10aG0058100 [XVE70260.1]
CBM22+GH10 (4): DITRI_Ditri03aG0178400 (fragment) [XVE55687.1]; DITRI_Ditri01bG0074400 [XVE49333.1]; DITRI_Ditri01bG0074600 (fragment) [XVE49335.1]; DITRI_Ditri01bG0037000 (fragment) [XVE48875.1]
CBM43 (18): DITRI_Ditri16bG0044100 [XVE82922.1]; DITRI_Ditri16bG0101600 [XVE83617.1]; DITRI_Ditri11bG0036700 [XVE72404.1]; DITRI_Ditri08aG0168100 [XVE67528.1]; DITRI_Ditri18aG0019500 [XVE86238.1]; DITRI_Ditri17bG0115800 [XVE85746.1]; DITRI_Ditri02bG0168800 [XVE52988.1]; DITRI_Ditri15bG0056300 [XVE81346.1]; DITRI_Ditri19aG0005100 [XVE87653.1]; DITRI_Ditri15bG0059100 [XVE81384.1]; DITRI_Ditri11bG0046300 [XVE72525.1]; DITRI_Ditri20bG0001700 [XVE89501.1]; DITRI_Ditri02bG0050900 [XVE51551.1]; DITRI_Ditri12bG0009000 [XVE74337.1]; DITRI_Ditri04bG0041500 [XVE56820.1]; DITRI_Ditri07aG0006700 [XVE63272.1]; DITRI_Ditri16bG0094000 [XVE83519.1]; DITRI_Ditri17bG0039200 [XVE84770.1]
CBM43+CBM43 (1): DITRI_Ditri02bG0052500 [XVE51574.1]
CBM43+CBM43+CBM43 (1): DITRI_Ditri19aG0062500 [XVE88348.1]
CBM45+CBM45 (4): DITRI_Ditri05aG0143300 [XVE60632.1]; DITRI_Ditri17bG0066500 [XVE85121.1]; DITRI_Ditri12bG0062300 [XVE74996.1]; DITRI_Ditri05aG0143200 [XVE60631.1]
CBM45+CBM45+GH13 (2): DITRI_Ditri17bG0131100 [XVE85925.1]; DITRI_Ditri02bG0192300 [XVE53284.1]
CBM48 (13): DITRI_Ditri16bG0131200 [XVE83965.1]; DITRI_Ditri13aG0134100 [XVE78308.1]; DITRI_Ditri06bG0166000 [XVE63020.1]; DITRI_Ditri09bG0093100 [XVE68733.1]; DITRI_Ditri06bG0058000 [XVE61662.1]; DITRI_Ditri15bG0121400 [XVE82115.1]; DITRI_Ditri12bG0097500 [XVE75484.1]; DITRI_Ditri05aG0019100 [XVE59111.1]; DITRI_Ditri08aG0016300 [XVE65638.1]; DITRI_Ditri14bG0081000 [XVE79738.1]; DITRI_Ditri11bG0021400 [XVE72213.1]; DITRI_Ditri19aG0003200 [XVE87630.1]; DITRI_Ditri12bG0074800 [XVE75178.1]
CBM48+GH13 (6): DITRI_Ditri10aG0004200 [XVE69611.1]; DITRI_Ditri12bG0094800 [XVE75450.1]; DITRI_Ditri05aG0136700 [XVE60536.1]; DITRI_Ditri10aG0189800 [XVE71918.1]; DITRI_Ditri12bG0138500 [XVE76012.1]; DITRI_Ditri11bG0096800 [XVE73182.1]
CBM50 (15): DITRI_Ditri20bG0069800 [XVE90341.1]; DITRI_Ditri16bG0097000 [XVE83559.1]; DITRI_Ditri17bG0067500 [XVE85132.1]; DITRI_Ditri03aG0130700 [XVE55056.1]; DITRI_Ditri06bG0113900 [XVE62380.1]; DITRI_Ditri18aG0101200 [XVE87248.1]; DITRI_Ditri02bG0087000 [XVE52022.1]; DITRI_Ditri14bG0024700 (fragment) [XVE79025.1]; DITRI_Ditri12bG0061500 [XVE74984.1]; DITRI_Ditri19aG0098500 [XVE88809.1]; DITRI_Ditri14bG0120400 [XVE80198.1]; DITRI_Ditri15bG0031000 [XVE81039.1]; DITRI_Ditri10aG0089100 [XVE70667.1]; DITRI_Ditri18aG0101100 (fragment) [XVE87247.1]; DITRI_Ditri15bG0030900 [XVE81038.1]
CBM50+CBM50 (3): DITRI_Ditri14bG0024900 [XVE79027.1]; DITRI_Ditri03aG0151700 [XVE55348.1]; DITRI_Ditri01bG0026800 [XVE48746.1]
CBM53+CBM53+CBM53+GT5 (2): DITRI_Ditri19aG0015400 [XVE87778.1]; DITRI_Ditri02bG0012700 [XVE51110.1]
CBM92+GH5 (2): DITRI_Ditri05aG0129800 [XVE60454.1]; DITRI_Ditri18aG0066600 [XVE86832.1]
CBM95+GT92 (3): DITRI_Ditri06bG0017700 [XVE61163.1]; DITRI_Ditri01bG0000800 [XVE48420.1]; DITRI_Ditri12bG0109100 [XVE75637.1]
CBMnc (35): DITRI_Ditri16bG0039500 [XVE82858.1]; DITRI_Ditri12bG0081600 [XVE75268.1]; DITRI_Ditri20bG0028700 [XVE89862.1]; DITRI_Ditri14bG0121200 [XVE80207.1]; DITRI_Ditri18aG0073000 [XVE86902.1]; DITRI_Ditri02bG0064400 [XVE51733.1]; DITRI_Ditri07aG0011900 [XVE63334.1]; DITRI_Ditri18aG0071600 [XVE86888.1]; DITRI_Ditri07aG0013800 [XVE63356.1]; DITRI_Ditri02bG0064600 [XVE51736.1]; DITRI_Ditri19aG0056400 [XVE88273.1]; DITRI_Ditri07aG0010700 [XVE63322.1]; DITRI_Ditri02bG0064300 [XVE51729.1]; DITRI_Ditri02bG0174700 [XVE53067.1]; DITRI_Ditri19aG0056500 [XVE88275.1]; DITRI_Ditri01bG0156800 [XVE50366.1]; DITRI_Ditri20bG0033100 [XVE89905.1]; DITRI_Ditri02bG0064500 [XVE51734.1]; DITRI_Ditri19aG0056300 [XVE88271.1]; DITRI_Ditri09bG0117100 [XVE69033.1]; DITRI_Ditri08aG0126000 [XVE67011.1]; DITRI_Ditri07aG0087300 [XVE64270.1]; DITRI_Ditri07aG0000800 [XVE63203.1]; DITRI_Ditri07aG0010200 (fragment) [XVE63316.1]; DITRI_Ditri16bG0055000 [XVE83041.1]; DITRI_Ditri02bG0197500 [XVE53352.1]; DITRI_Ditri07aG0010900 [XVE63324.1]; DITRI_Ditri02bG0048400 [XVE51517.1]; DITRI_Ditri07aG0011700 (fragment) [XVE63332.1]; DITRI_Ditri02bG0156500 [XVE52839.1]; DITRI_Ditri15bG0135000 [XVE82271.1]; DITRI_Ditri19aG0075200 (fragment) [XVE88513.1]; DITRI_Ditri03aG0107300 [XVE54756.1]; DITRI_Ditri11bG0050000 [XVE72585.1]; DITRI_Ditri15bG0012600 [XVE80838.1]
CBMnc+CBMnc (4): DITRI_Ditri13aG0154100 [XVE78546.1]; DITRI_Ditri05aG0025000 [XVE59179.1]; DITRI_Ditri02bG0035200 [XVE51375.1]; DITRI_Ditri19aG0197800 [XVE89391.1]

This is Diplodiscus trichospermus isolate hnd-leaf (part 3 of 3).